Nutrient uptake > metal homeostasis > iron > long-distance iron transport > ferric-citrate complex transporter (FRD)
Triticum turgidum, MapMan bin assignment (PLAZA 5.0)

Identifier: 25.4.2.5.1
Parent bin: Nutrient uptake > metal homeostasis > iron > long-distance iron transport

Genes assigned to this bin (4):
TRITD1Bv1G171930, TRITD1Av1G184020, TRITD4Av1G023280, TRITD4Bv1G147350
